One subsystem of Oleispira_sp__MAG_02__testmultiplegenomes_RAST_fbamodel_SEED_model (TheMEMOLab/SalmonMicrobialGenomeAtlas_SMGA), a genome-scale metabolic model of Oleispira sp.: 3 reactions and 4 genes.
The model file names no subsystems; reactions are grouped by the subsystem or pathway that their identifiers have in BiGG, VMH, KEGG or MetaCyc, so a group may be only a fragment of its pathway.

- L-Aspartate + H+ → CO2 + beta-Alanine in the cytosol_0. L aspartate 1 carboxy lyase beta alanine forming (EC 4.1.1.11, 4.1.1.15), encoded by Oleispira_sp._MAG_02__testmultiplegenomes.RAST.CDS.1159.
- NADH + 2 H+ + beta-Alanine ⇌ H2O + NAD + 3-Aminopropanal in the cytosol_0. 3 aminopropanal NAD plus oxidoreductase (EC 1.2.1.-, 1.2.1.19, 1.2.1.3), encoded by Oleispira_sp._MAG_02__testmultiplegenomes.RAST.CDS.966 or Oleispira_sp._MAG_02__testmultiplegenomes.RAST.CDS.1104.
- ATP + beta-Alanine + Pantoate → PPi + AMP + 2 H+ + PAN in the cytosol_0. Pantoate beta alanine ligase AMP forming (EC 6.3.2.1), encoded by Oleispira_sp._MAG_02__testmultiplegenomes.RAST.CDS.1160.

Genes: Oleispira_sp._MAG_02__testmultiplegenomes.RAST.CDS.1159, Oleispira_sp._MAG_02__testmultiplegenomes.RAST.CDS.966, Oleispira_sp._MAG_02__testmultiplegenomes.RAST.CDS.1104, Oleispira_sp._MAG_02__testmultiplegenomes.RAST.CDS.1160

Subsystem: beta-Alanine metabolism